L-leucine biosynthesis in Streptomyces diacarni

Class: Amino-acid biosynthesis. Proteins placed by automatic annotation (unreviewed entries).

Sub-pathway: L-leucine from 3-methyl-2-oxobutanoate
Step 1 of 4: 2-isopropylmalate synthase (EC 2.3.3.13). Genes: leuA (DTL70_12110, A0A367F365)
  3-methyl-2-oxobutanoate + acetyl-CoA + H2O = (2S)-2-isopropylmalate + CoA + H(+) [RHEA:21524]
Step 2 of 4: 3-isopropylmalate dehydratase (EC 4.2.1.33). Genes: leuD (DTL70_30660, A0A367ECE2), leuC (DTL70_30665, A0A367EDA0), leuC (DTL70_24535, A0A367EP40), leuD (DTL70_24540, A0A367ER45)
  (2R,3S)-3-isopropylmalate = (2S)-2-isopropylmalate [RHEA:32287]
Step 3 of 4: 3-isopropylmalate dehydrogenase (EC 1.1.1.85). Genes: leuB (DTL70_30680, A0A367EDI4), leuB (DTL70_24380, A0A367ERM4)
  (2R,3S)-3-isopropylmalate + NAD(+) = 4-methyl-2-oxopentanoate + CO2 + NADH [RHEA:32271]
Step 4 of 4: branched-chain-amino-acid transaminase (EC 2.6.1.42). Genes: DTL70_24385 (A0A367EP96)
  L-leucine + 2-oxoglutarate = 4-methyl-2-oxopentanoate + L-glutamate [RHEA:18321]
  L-isoleucine + 2-oxoglutarate = (S)-3-methyl-2-oxopentanoate + L-glutamate [RHEA:24801]
  L-valine + 2-oxoglutarate = 3-methyl-2-oxobutanoate + L-glutamate [RHEA:24813]
Step 4 of 4: branched-chain-amino-acid transaminase (EC 2.6.1.42). Genes: DTL70_10640 (A0A367F4J6)
  L-leucine + 2-oxoglutarate = 4-methyl-2-oxopentanoate + L-glutamate [RHEA:18321]
  L-valine + 2-oxoglutarate = 3-methyl-2-oxobutanoate + L-glutamate [RHEA:24813]
  L-isoleucine + 2-oxoglutarate = (S)-3-methyl-2-oxopentanoate + L-glutamate [RHEA:24801]
Step 4 of 4: branched-chain-amino-acid transaminase (EC 2.6.1.42). Genes: DTL70_31075 (A0A367E8H5)
  L-isoleucine + 2-oxoglutarate = (S)-3-methyl-2-oxopentanoate + L-glutamate [RHEA:24801]
  L-valine + 2-oxoglutarate = 3-methyl-2-oxobutanoate + L-glutamate [RHEA:24813]
  L-leucine + 2-oxoglutarate = 4-methyl-2-oxopentanoate + L-glutamate [RHEA:18321]
